A KEGG organism pathway
Organism: Clavispora lusitaniae CBS 6936 (Eukaryotes > Fungi > Ascomycetes > Pichiomycetes)
The steps and any description are KEGG's general ones. This genome's genes are matched to them by orthology.

Reaction sequence 1:
1) D-Mannose => D-Mannose 6-phosphate. ATP + D-Mannose <=> ADP + D-Mannose 6-phosphate (R01326, EC 2.7.1.1). Catalysed by hexokinase: A9F13_02g01881, A9F13_16g00077, A9F13_18g00264.
2) D-Mannose 6-phosphate <=> D-Mannose 1-phosphate (R01818, EC 5.4.2.8). Catalysed by phosphomannomutase: A9F13_07g02299.
3) D-Mannose 1-phosphate => GDP-mannose. GTP + D-Mannose 1-phosphate <=> Diphosphate + GDP-mannose (R00885, EC 2.7.7.13). Catalysed by mannose-1-phosphate guanylyltransferase: A9F13_07g03685.

Further reactions:
  D-Fructose 6-phosphate <=> D-Mannose 6-phosphate. D-Mannose 6-phosphate <=> D-Fructose 6-phosphate (R00772, EC 5.3.1.8). Catalysed by mannose-6-phosphate isomerase: A9F13_04g03410.
  D-Fructose => D-Fructose 6-phosphate. ATP + D-Fructose <=> ADP + D-Fructose 6-phosphate (R00760, EC 2.7.1.1). Catalysed by hexokinase: A9F13_02g01881, A9F13_16g00077, A9F13_18g00264.
  D-Fructose 6-phosphate => D-Fructose 1,6-bisphosphate. ATP + D-Fructose 6-phosphate <=> ADP + D-Fructose 1,6-bisphosphate (R00756, EC 2.7.1.11). Catalysed by 6-phosphofructokinase 1: A9F13_09g00352, A9F13_21g00594.
  D-Fructose 1,6-bisphosphate => D-Fructose 6-phosphate. D-Fructose 1,6-bisphosphate + H2O <=> D-Fructose 6-phosphate + Orthophosphate (R00762, EC 3.1.3.11). Catalysed by fructose-1,6-bisphosphatase I: A9F13_07g03663.
  D-Fructose 1,6-bisphosphate <=> D-Glyceraldehyde 3-phosphate. D-Fructose 1,6-bisphosphate <=> Glycerone phosphate + D-Glyceraldehyde 3-phosphate (R01068, EC 4.1.2.13). Catalysed by fructose-bisphosphate aldolase, class II: A9F13_02g01628.
  D-Glyceraldehyde 3-phosphate <=> Glycerone phosphate (R01015, EC 5.3.1.1). Catalysed by triosephosphate isomerase (TIM): A9F13_01g04719.
  D-Fructose 6-phosphate => beta-D-Fructose 2,6-bisphosphate. ATP + D-Fructose 6-phosphate <=> ADP + beta-D-Fructose 2,6-bisphosphate (R13202, EC 2.7.1.105). Catalysed by 6-phosphofructo-2-kinase: A9F13_03g01914, A9F13_07g01342.
  beta-D-Fructose 2,6-bisphosphate => D-Fructose 6-phosphate. beta-D-Fructose 2,6-bisphosphate + H2O <=> D-Fructose 6-phosphate + Orthophosphate (R00763, EC 3.1.3.46). Catalysed by 6-phosphofructo-2-kinase / fructose-2,6-biphosphatase 2: A9F13_26g00572; 6-phosphofructo-2-kinase / fructose-2,6-biphosphatase 4: A9F13_13g01540.
  D-Fructose 1-phosphate <=> Glycerone phosphate + D-Glyceraldehyde (R02568, EC 4.1.2.13). Catalysed by fructose-bisphosphate aldolase, class II: A9F13_02g01628.
  D-Glyceraldehyde => D-Glyceraldehyde 3-phosphate. ATP + D-Glyceraldehyde <=> ADP + D-Glyceraldehyde 3-phosphate (R01059, EC 2.7.1.28). Catalysed by triose/dihydroxyacetone kinase / FAD-AMP lyase (cyclizing): A9F13_03g01848.
  L-Rhamnofuranose => L-Rhamnono-1,4-lactone. L-Rhamnofuranose + NAD+ <=> L-Rhamnono-1,4-lactone + NADH + H+ (R03942, EC 1.1.1.173). Catalysed by L-rhamnose 1-dehydrogenase: A9F13_18g00385.
  L-Rhamnono-1,4-lactone => L-Rhamnonate. L-Rhamnono-1,4-lactone + H2O <=> L-Rhamnonate (R03772, EC 3.1.1.65). Catalysed by L-rhamnono-1,4-lactonase: A9F13_18g00396.
  L-Rhamnonate => 2-Dehydro-3-deoxy-L-rhamnonate. L-Rhamnonate <=> 2-Dehydro-3-deoxy-L-rhamnonate + H2O (R03774, EC 4.2.1.90). Catalysed by L-rhamnonate dehydratase: A9F13_18g00363.
  2-Dehydro-3-deoxy-L-rhamnonate => (S)-Lactaldehyde. 2-Dehydro-3-deoxy-L-rhamnonate <=> (S)-Lactaldehyde + Pyruvate (R02261, EC 4.1.2.53). Catalysed by 2-keto-3-deoxy-L-rhamnonate aldolase: A9F13_18g00407.
  L-Sorbose => D-Sorbitol. D-Sorbitol + NADP+ <=> L-Sorbose + NADPH + H+ (R07346, EC 1.1.1.289). Catalysed by sorbose reductase: A9F13_01g04004, A9F13_01g07997.
  L-Rhamnose => L-Rhamnono-1,4-lactone. L-Rhamnose + NADP+ <=> L-Rhamnono-1,4-lactone + NADPH + H+ (R10788, EC 1.1.1.377, 1.1.1.378). Catalysed by L-rhamnose 1-dehydrogenase: A9F13_18g00385.
  L-Rhamnose => L-Rhamnono-1,4-lactone. L-Rhamnose + NAD+ <=> L-Rhamnono-1,4-lactone + NADH + H+ (R10995, EC 1.1.1.378). Catalysed by L-rhamnose 1-dehydrogenase: A9F13_18g00385.

Name of this pathway: Fructose and mannose metabolism - Clavispora lusitaniae CBS 6936
KEGG pathway clus00051
Class: Metabolism > Carbohydrate metabolism

Modules complete in this genome:
  GDP-Man biosynthesis, Man => GDP-Man (M01015)
  GDP-Man biosynthesis, Fru-6P => GDP-Man (M01000)
